Cysteine and methionine metabolism - Flagellimonas sp. CMM7
KEGG pathway flb00270
Organism: Flagellimonas sp. CMM7 (Prokaryotes > Bacteria > Bacteroidota > Flagellimonas)
The steps and any description are KEGG's general ones. This genome's genes are matched to them by orthology.
Class: Metabolism > Amino acid metabolism

Cysteine and methionine are sulfur-containing amino acids. Cysteine is synthesized from serine through different pathways in different organism groups. In bacteria and plants, cysteine is converted from serine (via acetylserine) by transfer of hydrogen sulfide. In animals, methionine-derived homocysteine is used as sulfur source and its condensation product with serine (cystathionine) is converted to cysteine. Cysteine is metabolized to pyruvate in multiple routes. Methionine is an essential amino acid, which animals cannot synthesize. In bacteria and plants, methionine is synthesized from aspartate. S-Adenosylmethionine (SAM), synthesized from methionine and ATP, is a methyl group donor in many important transfer reactions including DNA methylation for regulation of gene expression. SAM may also be used to regenerate methionine in the methionine salvage pathway.

Methionine degradation (module M00035, complete in this genome)
Step 1: L-Methionine => S-Adenosyl-L-methionine. Orthophosphate + Diphosphate + S-Adenosyl-L-methionine <=> ATP + L-Methionine + H2O (R00177, EC 2.5.1.6). Catalysed by S-adenosylmethionine synthetase: metK (LV704_04450), metK (LV704_06090).
Step 2: S-Adenosyl-L-methionine => S-Adenosyl-L-homocysteine. S-Adenosyl-L-methionine + DNA cytosine <=> S-Adenosyl-L-homocysteine + 5-Methylcytosine in DNA (R04858, EC 2.1.1.37). Catalysed by DNA (cytosine-5)-methyltransferase 1: dcm (LV704_08865), dcm (LV704_13145).
Step 3: S-Adenosyl-L-homocysteine => L-Homocysteine. S-Adenosyl-L-homocysteine + H2O <=> Adenosine + L-Homocysteine (R00192, EC 3.13.2.1). Catalysed by adenosylhomocysteinase: ahcY (LV704_10490).
Step 4: L-Serine + L-Homocysteine => L-Cystathionine. L-Serine + L-Homocysteine <=> L-Cystathionine + H2O (R01290, EC 4.2.1.22). Catalysed by cystathionine beta-synthase: LV704_12955, LV704_19100.

Cysteine biosynthesis, serine => cysteine (module M00021, complete in this genome)
Step 1: L-Serine <=> O-Acetyl-L-serine. L-Serine + Acetyl-CoA <=> O-Acetyl-L-serine + CoA (R00586, EC 2.3.1.30). Catalysed by serine O-acetyltransferase: LV704_18550.
Step 2: O-Acetyl-L-serine + Hydrogen sulfide => L-Cysteine. O-Acetyl-L-serine + Hydrogen sulfide <=> L-Cysteine + Acetate (R00897, EC 2.5.1.47). Catalysed by cysteine synthase: LV704_05980.

Methionine biosynthesis, aspartate => homoserine => methionine (module M00017, partly present)
Step 1: L-Aspartate => 4-Phospho-L-aspartate. ATP + L-Aspartate <=> ADP + 4-Phospho-L-aspartate (R00480, EC 2.7.2.4). Catalysed by aspartate kinase: LV704_06730; bifunctional aspartokinase / homoserine dehydrogenase 1: thrA (LV704_01200), thrA (LV704_04430).
Step 2: 4-Phospho-L-aspartate => L-Aspartate 4-semialdehyde. L-Aspartate 4-semialdehyde + Orthophosphate + NADP+ <=> 4-Phospho-L-aspartate + NADPH + H+ (R02291, EC 1.2.1.11). Catalysed by aspartate-semialdehyde dehydrogenase: LV704_09325.
Step 3: L-Aspartate 4-semialdehyde <=> L-Homoserine. L-Homoserine + NAD+ <=> L-Aspartate 4-semialdehyde + NADH + H+ (R01773, EC 1.1.1.3). Catalysed by bifunctional aspartokinase / homoserine dehydrogenase 1: thrA. Alternatively: L-Homoserine + NADP+ <=> L-Aspartate 4-semialdehyde + NADPH + H+ (R01775, EC 1.1.1.3). Catalysed by bifunctional aspartokinase / homoserine dehydrogenase 1: thrA.
Step 4: L-Homoserine <=> O-Succinyl-L-homoserine. Reaction R01777. No gene is listed for this step.
Step 5: O-Succinyl-L-homoserine => L-Cystathionine. Reaction R03260. No gene is listed for this step.
Step 6: From the product of step 3: L-Homoserine => O-Phospho-L-homoserine. ATP + L-Homoserine <=> ADP + O-Phospho-L-homoserine (R01771, EC 2.7.1.39). Catalysed by homoserine kinase: LV704_01205.
Step 7: O-Phospho-L-homoserine => L-Cystathionine. Reaction R13363. No gene is listed for this step.
Step 8: L-Cystathionine => L-Homocysteine. L-Cystathionine + H2O <=> L-Homocysteine + Ammonia + Pyruvate (R01286, EC 4.4.1.13). Catalysed by cysteine-S-conjugate beta-lyase: LV704_09965.
Step 9: L-Homocysteine => L-Methionine. 5-Methyltetrahydrofolate + L-Homocysteine <=> Tetrahydrofolate + L-Methionine (R00946, EC 2.1.1.13). Catalysed by 5-methyltetrahydrofolate--homocysteine methyltransferase: metH (LV704_04370), LV704_04380.

Further reactions
- L-Methionine => Methanethiol. L-Methionine + H2O <=> Methanethiol + Ammonia + 2-Oxobutanoate (R00654, EC 4.4.1.11). Catalysed by methionine-gamma-lyase: LV704_06080, LV704_17000.
- Methanethiol => L-Methionine. O-Acetyl-L-homoserine + Methanethiol <=> L-Methionine + Acetate (R00651, EC 2.5.1.49). Catalysed by O-acetylhomoserine (thiol)-lyase: LV704_04435.
- O-Acetyl-L-homoserine => L-Homocysteine. O-Acetyl-L-homoserine + Hydrogen sulfide <=> L-Homocysteine + Acetate (R01287, EC 2.5.1.49). Catalysed by O-acetylhomoserine (thiol)-lyase: LV704_04435.
- O-Acetyl-L-homoserine => L-Homocysteine. O-Acetyl-L-homoserine + Thiosulfate + Thioredoxin + H+ <=> L-Homocysteine + Sulfite + Thioredoxin disulfide + Acetate (R02026). Catalysed by O-acetylhomoserine (thiol)-lyase: LV704_04435.
- 2-Oxobutanoate <=> (S)-2-Aminobutanoate. (S)-2-Aminobutanoate + 2-Oxoglutarate <=> 2-Oxobutanoate + L-Glutamate (R10991, EC 2.6.1.42). Catalysed by branched-chain amino acid aminotransferase: LV704_14340, LV704_19475.
- O-Succinyl-L-homoserine => L-Homocysteine. O-Succinyl-L-homoserine + Hydrogen sulfide <=> L-Homocysteine + Succinate (R01288, EC 2.5.1.-). Catalysed by O-succinylhomoserine sulfhydrylase: LV704_04425.
- L-Cysteine <=> Pyruvate. L-Cysteine + H2O <=> Hydrogen sulfide + Pyruvate + Ammonia (R00782, EC 4.4.1.13). Catalysed by cysteine-S-conjugate beta-lyase: LV704_09965.
- 3-Sulfino-L-alanine => 3-Sulfinylpyruvate. 3-Sulfino-L-alanine + 2-Oxoglutarate <=> 3-Sulfinylpyruvate + L-Glutamate (R02619, EC 2.6.1.1). Catalysed by aspartate aminotransferase: LV704_03385, LV704_03715.
- L-Cysteine <=> Mercaptopyruvate. L-Cysteine + 2-Oxoglutarate <=> Mercaptopyruvate + Glutamate (R00896, EC 2.6.1.1). Catalysed by aspartate aminotransferase: LV704_03385, LV704_03715.
- L-Cysteate <=> 3-Sulfopyruvate. L-Cysteate + 2-Oxoglutarate <=> 3-Sulfopyruvate + L-Glutamate (R02433, EC 2.6.1.1). Catalysed by aspartate aminotransferase: LV704_03385, LV704_03715.
- L-Cysteine <=> D-Cysteine (R00903, EC 5.1.1.10). Catalysed by amino-acid racemase: LV704_09945.
- L-Cystine => Thiocysteine. L-Cystine + H2O <=> Pyruvate + Ammonia + Thiocysteine (R02408, EC 4.4.1.13). Catalysed by cysteine-S-conjugate beta-lyase: LV704_09965.
- L-Serine => Dehydroalanine. L-Serine <=> Dehydroalanine + H2O (R00590, EC 4.3.1.17). Catalysed by L-serine dehydratase: LV704_16825.
- O-Phospho-L-serine <=> 3-Phosphonooxypyruvate. O-Phospho-L-serine + 2-Oxoglutarate <=> 3-Phosphonooxypyruvate + L-Glutamate (R04173, EC 2.6.1.52). Catalysed by phosphoserine aminotransferase: serC (LV704_18860).
- 3-Phosphonooxypyruvate <=> 3-Phospho-D-glycerate. 3-Phospho-D-glycerate + NAD+ <=> 3-Phosphonooxypyruvate + NADH + H+ (R01513, EC 1.1.1.95). Catalysed by D-3-phosphoglycerate dehydrogenase / 2-oxoglutarate reductase: LV704_06675, serA (LV704_16260), LV704_18865.
- O-Phospho-L-serine => L-Cysteine. O-Phospho-L-serine + Hydrogen sulfide <=> L-Cysteine + Orthophosphate (R07274, EC 2.5.1.47). Catalysed by cysteine synthase: LV704_05980.
- O-Acetyl-L-serine => S-Sulfo-L-cysteine. O-Acetyl-L-serine + Thiosulfate <=> S-Sulfo-L-cysteine + Acetate (R03132, EC 2.5.1.144). Catalysed by S-sulfo-L-cysteine synthase (O-acetyl-L-serine-dependent): cysM (LV704_18555).
- L-Methionine S-oxide => L-Methionine. L-Methionine + Thioredoxin disulfide + H2O <=> L-Methionine S-oxide + Thioredoxin (R02025, EC 1.8.4.14). Catalysed by L-methionine (R)-S-oxide reductase: LV704_11430.
- (2R)-3-Sulfolactate <=> 3-Sulfopyruvate. (2R)-3-Sulfolactate + NAD+ <=> 3-Sulfopyruvate + NADH + H+ (R07136, EC 1.1.1.37). Catalysed by malate dehydrogenase: mdh (LV704_13370).

Modules complete in this genome
- Cysteine biosynthesis, serine => cysteine (M00021)
- Methionine degradation (M00035)
